Organism: Mus musculus (translated from human by orthology)

Regulation collected from pathway and interaction resources:
- Mmp14 (Matrix metalloproteinase-14) inhibits [this gene product] [SPIKE; PMID 20837484]
- Postn (Periostin) acts on [this gene product] [connectomeDB2020; PMID 30348980]
- Rack1 (Small ribosomal subunit protein RACK1) activates [this gene product] [SIGNOR; PMID 21350015]
- Src (Proto-oncogene tyrosine-protein kinase Src) activates [this gene product] [SIGNOR; PMID 24703874]
- Wnt5a (Protein Wnt-5a) acts on [this gene product] [CellTalkDB; PMID 26499793]
- Ar (Androgen receptor) regulates transcription of [this gene product] [HTRIdb; PMID 20610535]
- Binding partners, no direction known: Dvl1 [SPIKE; PMID 15229603, 19004858, 21132015]

Target: Ptk7
Identifier: Q8BKG3
Protein name: Inactive tyrosine-protein kinase 7